Organism: Pseudomonas putida KT2440, genome GCF_000007565.2 (Gammaproteobacteria); 11 of 18 orthologous groups of one pathway present.

- GlpA, Glycerol-3-phosphate dehydrogenase (COG0578; EC 1.1.5.3): PP_RS05595 (WP_020190708.1, 512 aa), PP_RS25735 (WP_010955510.1, 391 aa)
  a quinone + sn-glycerol 3-phosphate = dihydroxyacetone phosphate + a quinol
- GpsA, Glycerol-3-phosphate dehydrogenase (COG0240; EC 1.1.1.94): PP_RS21655 (WP_010954935.1, 341 aa)
  (1) sn-glycerol 3-phosphate + NAD(+) = dihydroxyacetone phosphate + NADH + H(+). (2) sn-glycerol 3-phosphate + NADP(+) = dihydroxyacetone phosphate + NADPH + H(+)
- Idi, Isopentenyldiphosphate isomerase (COG1443; EC 5.3.3.2): PP_RS02980 (WP_010951839.1, 177 aa)
  isopentenyl diphosphate = dimethylallyl diphosphate
- LldD, Isopentenyl-diphosphate delta-isomerase (COG1304; EC 5.3.3.2): PP_RS24700 (WP_003249907.1, 381 aa)
  isopentenyl diphosphate = dimethylallyl diphosphate
- Dxr, 1-deoxy-D-xylulose 5-phosphate reductoisomerase (COG0743; EC 1.1.1.267): PP_RS08240 (WP_049587431.1, 396 aa)
  2-C-methyl-D-erythritol 4-phosphate + NADP(+) = 1-deoxy-D-xylulose 5-phosphate + NADPH + H(+)
- IspA, Geranylgeranyl pyrophosphate synthase (COG0142; EC 2.5.1.10): PP_RS02795 (WP_010951810.1, 295 aa), PP_RS03670 (WP_010951940.1, 322 aa)
  isopentenyl diphosphate + (2E)-geranyl diphosphate = (2E,6E)-farnesyl diphosphate + diphosphate
- IspD, 2-C-methyl-D-erythritol 4-phosphate cytidylyltransferase (COG1211; EC 2.7.7.60): PP_RS08320 (WP_010952686.1, 235 aa)
  2-C-methyl-D-erythritol 4-phosphate + CTP + H(+) = 4-CDP-2-C-methyl-D-erythritol + diphosphate
- IspE, 4-diphosphocytidyl-2-C-methyl-D-erythritol 2-phosphate synthase (COG1947; EC 2.7.1.148): PP_RS03865 (WP_010951968.1, 286 aa)
  4-CDP-2-C-methyl-D-erythritol + ATP = 4-CDP-2-C-methyl-D-erythritol 2-phosphate + ADP + H(+)
- IspF, 2-C-methyl-D-erythritol 2,4-cyclodiphosphate synthase (COG0245; EC 4.6.1.12): PP_RS08340 (WP_003252342.1, 157 aa)
  4-CDP-2-C-methyl-D-erythritol 2-phosphate = 2-C-methyl-D-erythritol 2,4-cyclic diphosphate + CMP
- IspG, 4-hydroxy-3-methylbut-2-enyl diphosphate synthase IspG/GcpE (COG0821; EC 1.17.7.1;EC 1.17.7.3): PP_RS04515 (WP_010952070.1, 369 aa)
  (2E)-4-hydroxy-3-methylbut-2-enyl diphosphate + 2 oxidized [2Fe-2S]-[ferredoxin] + H2O = 2-C-methyl-D-erythritol 2,4-cyclic diphosphate + 2 reduced [2Fe-2S]-[ferredoxin] + H(+); (2E)-4-hydroxy-3-methylbut-2-enyl diphosphate + oxidized [flavodoxin] + H2O + 2 H(+) = 2-C-methyl-D-erythritol 2,4-cyclic diphosphate + reduced [flavodoxin]
- IspH, 4-Hydroxy-3-methylbut-2-enyl diphosphate reductase IspH (COG0761; EC 1.17.7.4): PP_RS03215 (WP_010951872.1, 315 aa)
  (1) isopentenyl diphosphate + 2 oxidized [2Fe-2S]-[ferredoxin] + H2O = (2E)-4-hydroxy-3-methylbut-2-enyl diphosphate + 2 reduced [2Fe-2S]-[ferredoxin] + 2 H(+). (2) dimethylallyl diphosphate + 2 oxidized [2Fe-2S]-[ferredoxin] + H2O = (2E)-4-hydroxy-3-methylbut-2-enyl diphosphate + 2 reduced [2Fe-2S]-[ferredoxin] + 2 H(+)
Not found in this genome: DAK1 (COG2376), GldA (COG0371), PksG (COG3425), HMG1 (COG1257), ERG12 (COG1577), ERG8 (COG3890), MVD1 (COG3407)

Pathway or system: Isoprenoid biosynthesis.
